Candidatus Minimicrobia vallesae isolate IHU2

Carbohydrate-active enzymes of this genome, by CAZy family (locus or protein name [GenBank protein]).
Taxonomy ID: 2841264
Lineage: cellular organisms; Bacteria; Bacteria incertae sedis; Bacteria candidate phyla; Candidatus Saccharimonadota; Candidatus Saccharimonadota incertae sedis; Candidatus Minimicrobia
Glycoside Hydrolases (GH) in 5 proteins; GlycosylTransferases (GT) in 22 proteins; Carbohydrate Esterases (CE) in 1 proteins; Carbohydrate-Binding Modules (CBM) in 1 proteins

GH5
  KOY49_04340 [QWQ31363.1]
GH13
  KOY49_02820 (fragment) [QWQ31112.1]
  KOY49_03495 (fragment) [QWQ31227.1]
  KOY49_02830 [QWQ31114.1]
GH16
  KOY49_04615 [QWQ31402.1]
GT2
  KOY49_04740 (fragment) [QWQ31422.1]
  KOY49_03405 [QWQ31215.1]
  KOY49_04685 [QWQ31411.1]
  KOY49_04690 [QWQ31412.1]
GT4
  KOY49_01820 (fragment) [QWQ31723.1]
  KOY49_02205 (fragment) [QWQ31785.1]
  KOY49_04660 [QWQ31409.1]
  KOY49_01830 (fragment) [QWQ31725.1]
  KOY49_01815 (fragment) [QWQ31722.1]
  KOY49_01810 (fragment) [QWQ31721.1]
  KOY49_01835 (fragment) [QWQ31726.1]
  KOY49_02210 (fragment) [QWQ31786.1]
  KOY49_04655 [QWQ31408.1]
GT4+GT4
  KOY49_04730 [QWQ31420.1]
GT8
  KOY49_04695 (fragment) [QWQ31413.1]
GT28
  KOY49_01580 (fragment) [QWQ31685.1]
  KOY49_01570 (fragment) [QWQ31683.1]
  KOY49_01575 (fragment) [QWQ31684.1]
  KOY49_01585 (fragment) [QWQ31686.1]
GT35
  KOY49_03830 (fragment) [QWQ31281.1]
GT51
  KOY49_02885 (fragment) [QWQ31125.1]
GT119
  KOY49_01565 [QWQ31682.1]
CE4
  KOY49_04505 (fragment) [QWQ31386.1]
CBM50+CBM50
  KOY49_03565 [QWQ31238.1]